One subsystem of AGORA2 Bacillus subtilis ERR2221132, a genome-scale metabolic model of Bacillus subtilis ERR2221132, version 2.01: 55 reactions and 37 genes.

- 2,3-cyclic UMP(1-) + H2O → 3-UMP(2-) + H+ in the cytosol. 2,3-Cyclic UMP 3-nucleotidohydrolase (EC 3.1.4.16), encoded by ERR2221132.contigs.RAST.CDS.1315. MetaNetX MNXR34.
- 2,3-Cyclic CMP + H2O → 3-cmp + H+ in the cytosol. 2,3-Cyclic CMP 3-nucleotidohydrolase (EC 3.1.4.16), encoded by ERR2221132.contigs.RAST.CDS.1315. MetaNetX MNXR35.
- 2,3-Cyclic AMP + H2O → 3-AMP(2-) + H+ in the cytosol. 2,3-Cyclic AMP 3-nucleotidohydrolase (EC 3.1.4.16), encoded by ERR2221132.contigs.RAST.CDS.1315. MetaNetX MNXR36.
- 2,3-Cyclic GMP + H2O → 3-GMP + H+ in the cytosol. 2,3-Cyclic GMP 3-nucleotidohydrolase (EC 3.1.4.16), encoded by ERR2221132.contigs.RAST.CDS.1315. MetaNetX MNXR37.
- AMP + ATP ⇌ 2 ADP in the cytosol. Adenylate Kinase (EC 2.7.4.3), encoded by ERR2221132.contigs.RAST.CDS.270. Rhea 12976; KEGG R00127; MetaNetX MNXR95450.
- AMP + triphosphate(5-) ⇌ ADP + Diphosphate in the cytosol. adenylate kinase (Inorganic triphosphate) (EC 2.7.4.3), encoded by ERR2221132.contigs.RAST.CDS.270. MetaNetX MNXR480.
- ATP → 3,5-cyclic AMP(1-) + Diphosphate in the cytosol. Adenylate Cyclase (EC 4.6.1.1), encoded by ERR2221132.contigs.RAST.CDS.935 or ERR2221132.contigs.RAST.CDS.935. Rhea 15392; KEGG R00089; MetaNetX MNXR95444.
- ADPribose + H2O → AMP + 2 H+ + alpha-D-Ribose 5-phosphate in the cytosol. ADPribose Diphosphatase (EC 3.6.1.13), encoded by ERR2221132.contigs.RAST.CDS.2992. MetaNetX MNXR95480.
- H2O + adenosine 3,5-bismonophosphate(4-) → AMP + phosphate in the cytosol. 3, 5-Bisphosphate Nucleotidase (EC 3.1.3.7, 3.1.3.97), no gene assigned. Rhea 10043; KEGG R00188; MetaNetX MNXR96321.
- ATP + Cytidine → ADP + CMP + H+ in the cytosol. ATPcytidine 5-Phosphotransferase (EC 2.7.1.213, 2.7.1.48), encoded by ERR2221132.contigs.RAST.CDS.3349. Rhea 24677; KEGG R00513; MetaNetX MNXR97041.
- Cytidine + GTP → CMP + GDP + H+ in the cytosol. cytidine kinase (GTP) (EC 2.7.1.213, 2.7.1.48), encoded by ERR2221132.contigs.RAST.CDS.3349. Rhea 28165; KEGG R00517; MetaNetX MNXR97042.
- ATP + CMP ⇌ ADP + CDP in the cytosol. Cytidylate Kinase (CMP) (EC 2.7.4.14, 2.7.4.25), encoded by ERR2221132.contigs.RAST.CDS.2918. Rhea 11603; KEGG R00512; MetaNetX MNXR97047.
- ATP + CDP ⇌ ADP + CTP in the cytosol. Nucleoside-Diphosphate Kinase (ATP:CDP) (EC 2.7.4.6), encoded by ERR2221132.contigs.RAST.CDS.2900. Rhea 25240; KEGG R00570; MetaNetX MNXR101936.
- CDP + Reduced thioredoxin → dCDP + H2O + Oxidized thioredoxin in the cytosol. Ribonucleoside-Diphosphate Reductase (CDP) (EC 1.17.4.1), encoded by ERR2221132.contigs.RAST.CDS.2106 and ERR2221132.contigs.RAST.CDS.2108 and ERR2221132.contigs.RAST.CDS.2107. KEGG R02024; MetaNetX MNXR104064.
- ATP + dCMP ⇌ ADP + dCDP in the cytosol. Cytidylate Kinase (dCMP) (EC 2.7.4.13, 2.7.4.14, 2.7.4.25), encoded by ERR2221132.contigs.RAST.CDS.2918. Rhea 25097; KEGG R01665; MetaNetX MNXR97053.
- ATP + dCDP ⇌ ADP + dCTP in the cytosol. Nucleoside-Diphosphate Kinase (ATP:dCDP) (EC 2.7.4.6), encoded by ERR2221132.contigs.RAST.CDS.2900. Rhea 27681; KEGG R02326; MetaNetX MNXR101939.
- ATP + Deoxyuridine → ADP + dUMP + H+ in the cytosol. Deoxyuridine Kinase (ATP:Deoxyuridine) (EC 2.7.1.145, 2.7.1.21), encoded by ERR2221132.contigs.RAST.CDS.2566. Rhea 28209; KEGG R02099; MetaNetX MNXR97817.
- dUMP + 5,10-Methylenetetrahydrofolate → 7,8-Dihydrofolate + dTMP in the cytosol. Thymidylate Synthase (EC 2.1.1.45), encoded by ERR2221132.contigs.RAST.CDS.385. KEGG R02101; MetaNetX MNXR104889.
- ATP + dTMP → ADP + dTDP in the cytosol. DTMP Kinase (EC 2.7.4.12, 2.7.4.13, 2.7.4.9), encoded by ERR2221132.contigs.RAST.CDS.158. Rhea 13520; KEGG R02094; MetaNetX MNXR97804.
- ATP + dTDP ⇌ ADP + dTTP in the cytosol. Nucleoside-Diphosphate Kinase (ATP:dTDP) (EC 2.7.4.6), encoded by ERR2221132.contigs.RAST.CDS.2900. Rhea 27685; KEGG R02093; MetaNetX MNXR101937.
- Deoxyuridine + phosphate ⇌ 2-Deoxy-D-ribose 1-phosphate + uracil in the cytosol. Deoxyuridine Phosphorylase (EC 2.4.2.1, 2.4.2.2, 2.4.2.3, 2.4.2.4), encoded by (ERR2221132.contigs.RAST.CDS.48 or ERR2221132.contigs.RAST.CDS.2765 or ERR2221132.contigs.RAST.CDS.2979) or ERR2221132.contigs.RAST.CDS.2301. Rhea 22827; KEGG R02484; MetaNetX MNXR97818.
- ATP + GMP ⇌ ADP + GDP in the cytosol. Guanylate Kinase (GMP:ATP) (EC 2.7.4.8), encoded by ERR2221132.contigs.RAST.CDS.1929. Rhea 20783; KEGG R00332; MetaNetX MNXR100144.
- GMP + 2 H+ + NADPH → IMP + NADP+ + Ammonium in the cytosol. GMP Reductase (EC 1.7.1.7), encoded by ERR2221132.contigs.RAST.CDS.4067. Rhea 17188; KEGG R01134; MetaNetX MNXR100382.
- L-aspartate + GTP + IMP → N6-(1,2-Dicarboxyethyl)-AMP + GDP + 2 H+ + phosphate in the cytosol. Adenylosuccinate Synthase (EC 6.3.4.4), encoded by ERR2221132.contigs.RAST.CDS.2191. Rhea 15756; KEGG R01135; MetaNetX MNXR95495.
- H2O + IMP + NAD+ → H+ + NADH + Xanthosine 5-phosphate in the cytosol. IMP Dehydrogenase (EC 1.1.1.205), encoded by ERR2221132.contigs.RAST.CDS.19. Rhea 11711; KEGG R01130; MetaNetX MNXR100830.
- H2O + Xanthosine 5-phosphate → phosphate + xanthosine in the cytosol. 5-Nucleotidase (XMP) (EC 3.1.3.5), encoded by ERR2221132.contigs.RAST.CDS.1177 or ERR2221132.contigs.RAST.CDS.1315. Rhea 28533; KEGG R02719; MetaNetX MNXR102029.
- phosphate + xanthosine ⇌ alpha-D-Ribose 1-phosphate + Xanthine in the cytosol. Purine-Nucleoside Phosphorylase (Xanthosine) (EC 2.4.2.-, 2.4.2.1), encoded by ERR2221132.contigs.RAST.CDS.48 or ERR2221132.contigs.RAST.CDS.2765 or ERR2221132.contigs.RAST.CDS.2979. Rhea 27641; KEGG R02297; MetaNetX MNXR103349.
- Adenosine + phosphate ⇌ Adenine + alpha-D-Ribose 1-phosphate in the cytosol. Purine-Nucleoside Phosphorylase (Adenosine) (EC 2.4.2.1), encoded by ERR2221132.contigs.RAST.CDS.2979 or ERR2221132.contigs.RAST.CDS.48 or ERR2221132.contigs.RAST.CDS.2765. Rhea 27645; KEGG R01561; MetaNetX MNXR103343.
- Adenine + H2O + H+ → Hypoxanthine + Ammonium in the cytosol. adenine deaminase (EC 3.5.4.2), encoded by ERR2221132.contigs.RAST.CDS.1804 or ERR2221132.contigs.RAST.CDS.1452. Rhea 23691; KEGG R01244; MetaNetX MNXR95443.
- H2O + Hypoxanthine + NAD+ → H+ + NADH + Xanthine in the cytosol. hypoxanthine dehydrogenase (EC 1.17.1.4), encoded by (ERR2221132.contigs.RAST.CDS.4013 or ERR2221132.contigs.RAST.CDS.3274) or (ERR2221132.contigs.RAST.CDS.4012 or ERR2221132.contigs.RAST.CDS.3273) or (ERR2221132.contigs.RAST.CDS.3272 or ERR2221132.contigs.RAST.CDS.4014). Rhea 24673; KEGG R01768; MetaNetX MNXR100747.
- ATP + GDP ⇌ ADP + GTP in the cytosol. Nucleoside-Diphosphate Kinase (ATP:GDP) (EC 2.7.4.6), encoded by ERR2221132.contigs.RAST.CDS.2900. Rhea 27689; KEGG R00330; MetaNetX MNXR96119.
- ATP + UDP ⇌ ADP + UTP in the cytosol. Nucleoside-Diphosphate Kinase (ATP:UDP) (EC 2.7.4.6), encoded by ERR2221132.contigs.RAST.CDS.2900. Rhea 25101; KEGG R00156; MetaNetX MNXR101935.
- ATP + Ammonium + UTP → ADP + CTP + 2 H+ + phosphate in the cytosol. CTP Synthase (NH3) (EC 6.3.4.2), encoded by ERR2221132.contigs.RAST.CDS.2556. Rhea 16600; KEGG R00571; MetaNetX MNXR96944.
- Cytidine + UTP → CMP + H+ + UDP in the cytosol. UTPcytidine 5-phosphotransferase (EC 2.7.1.48), encoded by ERR2221132.contigs.RAST.CDS.3349. MetaNetX MNXR73672.
- AMP + H2O → Adenosine + phosphate in the cytosol. 5-Nucleotidase (AMP) (EC 3.1.3.5), encoded by ERR2221132.contigs.RAST.CDS.1177 or ERR2221132.contigs.RAST.CDS.1315. Rhea 29378; KEGG R00183; MetaNetX MNXR102037.
- GMP + H2O → Guanosine + phosphate in the cytosol. 5-Nucleotidase (GMP) (EC 3.1.3.5), encoded by ERR2221132.contigs.RAST.CDS.1315 or ERR2221132.contigs.RAST.CDS.1177. Rhea 27717; KEGG R01227; MetaNetX MNXR100381.
- ADP + Reduced thioredoxin → dADP + H2O + Oxidized thioredoxin in the cytosol. Ribonucleoside-Diphosphate Reductase (ADP) (EC 1.17.4.1), encoded by ERR2221132.contigs.RAST.CDS.2107 and ERR2221132.contigs.RAST.CDS.2108 and ERR2221132.contigs.RAST.CDS.2106. KEGG R02017; MetaNetX MNXR104060.
- dATP + GMP ⇌ dADP + GDP in the cytosol. guanylate kinase (GMPdATP) (EC 2.7.4.8), encoded by ERR2221132.contigs.RAST.CDS.1929. MetaNetX MNXR69139.
- ATP + dADP ⇌ ADP + dATP in the cytosol. Nucleoside-Diphosphate Kinase (ATP:dADP) (EC 2.7.4.6), encoded by ERR2221132.contigs.RAST.CDS.2900. Rhea 27677; KEGG R01137; MetaNetX MNXR101940.
- ATP + dAMP(2-) ⇌ ADP + dADP in the cytosol. ATP:AMP Phosphotransferase Ec:2.7.4.11, encoded by ERR2221132.contigs.RAST.CDS.270. MetaNetX MNXR68634.
- GDP + Reduced thioredoxin → dGDP + H2O + Oxidized thioredoxin in the cytosol. Ribonucleoside-Diphosphate Reductase (GDP) (EC 1.17.4.1), encoded by ERR2221132.contigs.RAST.CDS.2107 and ERR2221132.contigs.RAST.CDS.2108 and ERR2221132.contigs.RAST.CDS.2106. KEGG R02019; MetaNetX MNXR104062.
- ATP + dGMP ⇌ ADP + dGDP in the cytosol. Deoxyguanylate Kinase (dGMP:ATP) (EC 2.7.4.12, 2.7.4.13, 2.7.4.8), encoded by ERR2221132.contigs.RAST.CDS.1929. Rhea 12700; KEGG R02090; MetaNetX MNXR97320.
- ATP + dGDP ⇌ ADP + dGTP in the cytosol. Nucleoside-Diphosphate Kinase (ATP:dGDP) (EC 2.7.4.6), encoded by ERR2221132.contigs.RAST.CDS.2900. Rhea 27693; KEGG R01857; MetaNetX MNXR96118.
- Reduced thioredoxin + UDP → dUDP + H2O + Oxidized thioredoxin in the cytosol. Ribonucleoside-Diphosphate Reductase (UDP) (EC 1.17.4.1), encoded by ERR2221132.contigs.RAST.CDS.2106 and ERR2221132.contigs.RAST.CDS.2107 and ERR2221132.contigs.RAST.CDS.2108. KEGG R02018; MetaNetX MNXR104066.
- ATP + dUDP ⇌ ADP + dUTP in the cytosol. Nucleoside-Diphosphate Kinase (ATP:dUDP) (EC 2.7.4.6), encoded by ERR2221132.contigs.RAST.CDS.2900. Rhea 28585; KEGG R02331; MetaNetX MNXR101938.
- ATP + H+ + sulfate → 5-adenylyl sulfate(2-) + Diphosphate in the cytosol. Sulfate Adenylyltransferase (EC 2.7.7.4), encoded by ERR2221132.contigs.RAST.CDS.1920 or ERR2221132.contigs.RAST.CDS.1004. KEGG R00529; MetaNetX MNXR104240.
- 5-adenylyl sulfate(2-) + ATP → ADP + H+ + Phosphoadenosine phosphosulfate in the cytosol. Adenylyl-Sulfate Kinase (EC 2.7.1.25), encoded by ERR2221132.contigs.RAST.CDS.1921 or ERR2221132.contigs.RAST.CDS.1005. Rhea 24155; KEGG R00509; MetaNetX MNXR95159.
- ATP + Thymidine → ADP + dTMP + H+ in the cytosol. Thymidine Kinase (ATP:Thymidine) (EC 2.7.1.145, 2.7.1.21), encoded by ERR2221132.contigs.RAST.CDS.2566. KEGG R01567; MetaNetX MNXR104885.
- ATP + UMP → ADP + UDP in the cytosol. uridylate kinase (UMP) (EC 2.7.4.22), no gene assigned.
- Cytidine + ITP(3-) → CMP + H+ + IDP(3-) in the cytosol. ITPcytidine 5-phosphotransferase (EC 2.7.4.14), encoded by ERR2221132.contigs.RAST.CDS.2918. MetaNetX MNXR73711.
- ATP + IDP(3-) ⇌ ADP + ITP(3-) in the cytosol. Nucleoside-Diphosphate Kinase (ATP:IDP) (EC 2.7.4.6), encoded by ERR2221132.contigs.RAST.CDS.2900. Rhea 30350; KEGG R00722; MetaNetX MNXR101941.
- ATP + 2-deoxyadenosine → ADP + dAMP(2-) + H+ in the cytosol. Deoxyadenosine Kinase (EC 2.7.1.145, 2.7.1.74, 2.7.1.76), encoded by (ERR2221132.contigs.RAST.CDS.13 or ERR2221132.contigs.RAST.CDS.14) and (ERR2221132.contigs.RAST.CDS.13 or ERR2221132.contigs.RAST.CDS.14). Rhea 23455; KEGG R02089; MetaNetX MNXR97079.
- dAMP(2-) + H2O → 2-deoxyadenosine + phosphate in the cytosol. 5-Nucleotidase (dAMP) (EC 3.1.3.5, 3.1.3.89), encoded by ERR2221132.contigs.RAST.CDS.1177 or ERR2221132.contigs.RAST.CDS.1315. Rhea 29374; KEGG R02088; MetaNetX MNXR102036.
- dGMP + H2O → Deoxyguanosine + phosphate in the cytosol. 5-Nucleotidase (dGMP) (EC 3.1.3.5, 3.1.3.89), encoded by ERR2221132.contigs.RAST.CDS.1315 or ERR2221132.contigs.RAST.CDS.1177. Rhea 29382; KEGG R01968; MetaNetX MNXR102038.
- ATP + Deoxyguanosine → ADP + dGMP + H+ in the cytosol. ATP:Deoxyguanosine 5-Phosphotransferase (EC 2.7.1.113), encoded by (ERR2221132.contigs.RAST.CDS.13 or ERR2221132.contigs.RAST.CDS.14) and (ERR2221132.contigs.RAST.CDS.13 or ERR2221132.contigs.RAST.CDS.14). MetaNetX MNXR1527.

Subsystem: Nucleotide interconversion